Urate degradation in Actinomycetospora corticicola

Class: Purine metabolism. Proteins placed by automatic annotation (unreviewed entries).

Sub-pathway: (S)-allantoin from urate
Step 1 of 3: factor independent urate hydroxylase (EC 1.7.3.3). Genes: BJ983_003716 (A0A7Y9J7P5)
  urate + O2 + H2O = 5-hydroxyisourate + H2O2 [RHEA:21368]
